Porphyrin metabolism - Propioniciclava coleopterorum
KEGG pathway prv00860
Organism: Propioniciclava coleopterorum (Prokaryotes > Bacteria > Actinomycetota > Propioniciclava)
Derived from the reference map by orthology, which does not show that the pathway is active here.
Only part of this genome's gene assignments is listed here.
Class: Metabolism > Metabolism of cofactors and vitamins

Porphyrins are a group of chemical compounds with the backbone ring structure consisting of four linked pyrrole units. Metal complexes of porphyrins, as well as those of corrinoids with the one-carbon shorter ring structure, play important biological roles. They include iron-containing heme, magnesium-containing chlorophyll, nickel-containing coenzyme F430 and cobalt-containing cobamide (such as vitamin B12 coenzyme) as shown in this map.

Reactions:
  Cobalt-dihydro-precorrin 6 => Cobalt-precorrin 7. Cobalt-dihydro-precorrin 6 + S-Adenosyl-L-methionine <=> Cobalt-precorrin 7 + S-Adenosyl-L-homocysteine + CO2 (R07774, EC 2.1.1.196). Catalysed by precorrin-6B C5,15-methyltransferase / cobalt-precorrin-6B C5,C15-methyltransferase: cbiE (G7070_09075).
  Cobalt-precorrin 7 => Cobalt-precorrin 8. Cobalt-precorrin 7 + S-Adenosyl-L-methionine <=> Cobalt-precorrin 8 + S-Adenosyl-L-homocysteine (R07775, EC 2.1.1.289). Catalysed by precorrin-6B C5,15-methyltransferase / cobalt-precorrin-6B C5,C15-methyltransferase: cbiE.
  Precorrin 6Y => Precorrin 8X. 2 S-Adenosyl-L-methionine + Precorrin 6Y <=> 2 S-Adenosyl-L-homocysteine + Precorrin 8X + CO2 (R05149, EC 2.1.1.132). Catalysed by precorrin-6B C5,15-methyltransferase / cobalt-precorrin-6B C5,C15-methyltransferase: cbiE.
  Hydrogenobyrinate a,c diamide => Cob(II)yrinate a,c diamide. Hydrogenobyrinate a,c diamide + Cobalt ion + ATP + H2O <=> Cob(II)yrinate a,c diamide + Orthophosphate + ADP + H+ (R05227, EC 6.6.1.2). Catalysed by cobaltochelatase CobN: cobN (G7070_09110).
  (S)-4-Amino-5-oxopentanoate => 5-Aminolevulinate. 5-Aminolevulinate <=> (S)-4-Amino-5-oxopentanoate (R02272, EC 5.4.3.8). Catalysed by glutamate-1-semialdehyde 2,1-aminomutase: hemL (G7070_11425).
  5-Aminolevulinate => Porphobilinogen. 2 5-Aminolevulinate <=> Porphobilinogen + 2 H2O (R00036, EC 4.2.1.24). Catalysed by porphobilinogen synthase: hemB (G7070_11435).
  Porphobilinogen => Hydroxymethylbilane. 4 Porphobilinogen + H2O <=> Hydroxymethylbilane + 4 Ammonia (R00084, EC 2.5.1.61). Catalysed by hydroxymethylbilane synthase: hemC (G7070_11440).
  Uroporphyrinogen III => Coproporphyrinogen III. Uroporphyrinogen III <=> Coproporphyrinogen III + 4 CO2 (R03197, EC 4.1.1.37). Catalysed by uroporphyrinogen decarboxylase: hemE (G7070_11450).
  Cob(II)yrinate a,c diamide => Adenosyl cobyrinate a,c diamide. 2 ATP + 2 Cob(II)yrinate a,c diamide + [Reduced NADPH---hemoprotein reductase] <=> 2 Triphosphate + 2 Adenosyl cobyrinate a,c diamide + [Oxidized NADPH---hemoprotein reductase] (R12184, EC 2.5.1.17). Catalysed by cob(I)alamin adenosyltransferase: cobO (G7070_09085).
  Adenosyl cobyrinate a,c diamide => Adenosyl cobyrinate hexaamide. Adenosyl cobyrinate a,c diamide + 4 L-Glutamine + 4 ATP + 4 H2O <=> Adenosyl cobyrinate hexaamide + 4 L-Glutamate + 4 Orthophosphate + 4 ADP (R05225, EC 6.3.5.10). Catalysed by adenosylcobyric acid synthase: G7070_08475.
  Dimethylbenzimidazole => N1-(5-Phospho-alpha-D-ribosyl)-5,6-dimethylbenzimidazole. Nicotinate D-ribonucleotide + Dimethylbenzimidazole <=> Nicotinate + N1-(5-Phospho-alpha-D-ribosyl)-5,6-dimethylbenzimidazole + H+ (R04148, EC 2.4.2.21). Catalysed by nicotinate-nucleotide--dimethylbenzimidazole phosphoribosyltransferase: cobT (G7070_09730).
  Adenosine-GDP-cobinamide + alpha-Ribazole => Cobamide coenzyme. Cobamide coenzyme + GMP <=> Adenosine-GDP-cobinamide + alpha-Ribazole (R05223, EC 2.7.8.26). Catalysed by adenosylcobinamide-GDP ribazoletransferase: G7070_09725.
  Cob(I)yrinate a,c diamide => Adenosyl cobyrinate a,c diamide. Cob(I)yrinate a,c diamide + ATP <=> Adenosyl cobyrinate a,c diamide + Triphosphate (R05220, EC 2.5.1.17). Catalysed by cob(I)alamin adenosyltransferase: cobO.
  Uroporphyrinogen I => Coproporphyrinogen I. Uroporphyrinogen I <=> Coproporphyrinogen I + 4 CO2 (R04972, EC 4.1.1.37). Catalysed by uroporphyrinogen decarboxylase: hemE.
  Heme O => Heme A. Heme O + H2O + 2 Acceptor <=> Heme A + 2 Reduced acceptor (R07412, EC 1.17.99.9). Catalysed by heme a synthase: G7070_12935, G7070_13010.
  Cob(I)alamin => Cobamide coenzyme. ATP + Cob(I)alamin <=> Triphosphate + Cobamide coenzyme (R01492, EC 2.5.1.17). Catalysed by cob(I)alamin adenosyltransferase: cobO.
  Cobinamide => Adenosyl cobinamide. ATP + Cobinamide <=> Triphosphate + Adenosyl cobinamide (R07268, EC 2.5.1.17). Catalysed by cob(I)alamin adenosyltransferase: cobO.
